Pyrroloquinoline quinone biosynthesis in Kribbella sandramycini

Class: Cofactor biosynthesis. Proteins placed by automatic annotation (unreviewed entries).

Member: pyrroloquinoline-quinone synthase (EC 1.3.3.11). Genes: pqqC (HPO96_11570, A0A7Y4KZT3)
  6-(2-amino-2-carboxyethyl)-7,8-dioxo-1,2,3,4,7,8-hexahydroquinoline-2,4-dicarboxylate + 3 O2 = pyrroloquinoline quinone + 2 H2O2 + 2 H2O + H(+) [RHEA:10692]
Member: PqqA peptide cyclase (EC 1.21.98.4). Genes: pqqE (HPO96_11580, A0A7Y4KYA7)
  [PQQ precursor protein] + S-adenosyl-L-methionine = E-Y cross-linked-[PQQ precursor protein] + 5'-deoxyadenosine + L-methionine + H(+) [RHEA:56836]
Other members. Genes: pqqB (HPO96_11585, A0A7Y4KY99), pqqD (HPO96_11575, A0A7Y4KZP2)
